Phosphatidylethanolamine biosynthesis in Shewanella oneidensis MR-1

Class: Phospholipid metabolism. Proteins placed by automatic annotation (unreviewed entries).

Sub-pathway: phosphatidylethanolamine from CDP-diacylglycerol
Step 2 of 2: phosphatidylserine decarboxylase (EC 4.1.1.65). Genes: psd (SO_0590, K4PW03)
  a 1,2-diacyl-sn-glycero-3-phospho-L-serine + H(+) = a 1,2-diacyl-sn-glycero-3-phosphoethanolamine + CO2 [RHEA:20828]
